Arginine biosynthesis - Massilia varians
KEGG pathway mvar00220
Organism: Massilia varians (Prokaryotes > Bacteria > Betaproteobacteria > Massilia)
Genes are placed on KEGG's reference pathway by orthology. The organism may not use every step.
Class: Metabolism > Amino acid metabolism

## Arginine biosynthesis, ornithine => arginine (module M00844, complete in this genome)
1) Carbamoyl phosphate + L-Ornithine => L-Citrulline. Carbamoyl phosphate + L-Ornithine <=> Orthophosphate + L-Citrulline (R01398, EC 2.1.3.3). Catalysed by ornithine carbamoyltransferase: argF (MasN3_18090).
2) L-Citrulline + L-Aspartate => N-(L-Arginino)succinate. ATP + L-Citrulline + L-Aspartate <=> AMP + Diphosphate + N-(L-Arginino)succinate (R01954, EC 6.3.4.5). Catalysed by argininosuccinate synthase: argG (MasN3_18080).
3) N-(L-Arginino)succinate => L-Arginine + Fumarate. N-(L-Arginino)succinate <=> Fumarate + L-Arginine (R01086, EC 4.3.2.1). Catalysed by argininosuccinate lyase: argH (MasN3_45650).

## Ornithine-ammonia cycle (module M00978, partly present)
1) Ammonia => L-Glutamine. ATP + L-Glutamate + Ammonia <=> ADP + Orthophosphate + L-Glutamine (R00253, EC 6.3.1.2). Catalysed by glutamine synthetase: MasN3_47470.
2) L-Glutamine => Carbamoyl phosphate. 2 ATP + L-Glutamine + HCO3- + H2O <=> 2 ADP + Orthophosphate + L-Glutamate + Carbamoyl phosphate (R00575, EC 6.3.5.5). Catalysed by carbamoyl-phosphate synthase large subunit: carB (MasN3_21540); carbamoyl-phosphate synthase small subunit: carA (MasN3_21530).
3) Carbamoyl phosphate => L-Citrulline. Reaction R01398 (argF), as in step 1 of module M00844.
4) L-Citrulline => N-(L-Arginino)succinate. Reaction R01954 (argG), as in step 2 of module M00844.
5) N-(L-Arginino)succinate => L-Arginine. Reaction R01086 (argH), as in step 3 of module M00844.
6) L-Arginine => CO2 + Ammonia. Reaction R13308. No gene is listed for this step.

## Ornithine biosynthesis, glutamate => ornithine (module M00028, partly present)
1) L-Glutamate => N-Acetyl-L-glutamate. Acetyl-CoA + L-Glutamate <=> CoA + N-Acetyl-L-glutamate (R00259, EC 2.3.1.1). Catalysed by glutamate N-acetyltransferase / amino-acid N-acetyltransferase: argJ (MasN3_12580); amino-acid N-acetyltransferase: argA (MasN3_40050).
2) N-Acetyl-L-glutamate => N-Acetyl-L-glutamate 5-phosphate. ATP + N-Acetyl-L-glutamate <=> ADP + N-Acetyl-L-glutamate 5-phosphate (R02649, EC 2.7.2.8). Catalysed by acetylglutamate kinase: argB (MasN3_02850).
3) N-Acetyl-L-glutamate 5-phosphate => N-Acetyl-L-glutamate 5-semialdehyde. N-Acetyl-L-glutamate 5-semialdehyde + Orthophosphate + NADP+ <=> N-Acetyl-L-glutamate 5-phosphate + NADPH + H+ (R03443, EC 1.2.1.38). Catalysed by N-acetyl-gamma-glutamyl-phosphate reductase: argC (MasN3_10680).
4) N-Acetyl-L-glutamate 5-semialdehyde => N-Acetylornithine. Reaction R02283. No gene is listed for this step.
5) N-Acetylornithine <=> L-Ornithine. N-Acetylornithine + L-Glutamate <=> L-Ornithine + N-Acetyl-L-glutamate (R02282, EC 2.3.1.35). Catalysed by glutamate N-acetyltransferase / amino-acid N-acetyltransferase: argJ.

## Further reactions
* L-Glutamate <=> Ammonia. L-Glutamate + NAD+ + H2O <=> 2-Oxoglutarate + Ammonia + NADH + H+ (R00243, EC 1.4.1.2). Catalysed by glutamate dehydrogenase: MasN3_48880.
* L-Glutamate <=> Ammonia. L-Glutamate + NADP+ + H2O <=> 2-Oxoglutarate + Ammonia + NADPH + H+ (R00248, EC 1.4.1.4). Catalysed by glutamate dehydrogenase (NADP+): gdhA_1 (MasN3_07340), gdhA_2 (MasN3_09170).
* L-Glutamine => Ammonia. L-Glutamine + H2O <=> L-Glutamate + Ammonia (R00256, EC 6.3.5.5). Catalysed by carbamoyl-phosphate synthase large subunit: carB; carbamoyl-phosphate synthase small subunit: carA.
* 2-Oxoglutarate => L-Glutamate. L-Alanine + 2-Oxoglutarate <=> Pyruvate + L-Glutamate (R00258, EC 2.6.1.2). Catalysed by alanine-synthesizing transaminase: MasN3_38320.

## Modules complete in this genome
* Arginine biosynthesis, ornithine => arginine (M00844)
